Pathway: Ribosome - Spiroplasma monobiae
KEGG pathway smoo03010
Organism: Spiroplasma monobiae (Prokaryotes > Bacteria > Mycoplasmatota > Spiroplasma)
Projected from a reference pathway through KEGG orthologs, so not all of it need apply to this organism.
Only part of this genome's gene assignments is listed here.
Class: Genetic Information Processing > Translation

Genes
  rplA (SMONO_v1c00370): large subunit ribosomal protein L1 [K02863]
  rplJ (SMONO_v1c00410): large subunit ribosomal protein L10 [K02864]
  rplK (SMONO_v1c00360): large subunit ribosomal protein L11 [K02867]
  rplM (SMONO_v1c07140): large subunit ribosomal protein L13 [K02871]
  rplN (SMONO_v1c07390): large subunit ribosomal protein L14 [K02874]
  rplO (SMONO_v1c07310): large subunit ribosomal protein L15 [K02876]
  rplP (SMONO_v1c07420): large subunit ribosomal protein L16 [K02878]
  rplQ (SMONO_v1c07220): large subunit ribosomal protein L17 [K02879]
  rplR (SMONO_v1c07330): large subunit ribosomal protein L18 [K02881]
  rplS (SMONO_v1c02750): large subunit ribosomal protein L19 [K02884]
  rplT (SMONO_v1c01990): large subunit ribosomal protein L20 [K02887]
  rplU (SMONO_v1c02110): large subunit ribosomal protein L21 [K02888]
  rplV (SMONO_v1c07440): large subunit ribosomal protein L22 [K02890]
  rplW (SMONO_v1c07470): large subunit ribosomal protein L23 [K02892]
  rplX (SMONO_v1c07380): large subunit ribosomal protein L24 [K02895]
  rpmA (SMONO_v1c02130): large subunit ribosomal protein L27 [K02899]
  rpmB (SMONO_v1c06560): large subunit ribosomal protein L28 [K02902]
  rplC (SMONO_v1c07490): large subunit ribosomal protein L3 [K02906]
  rpmE (SMONO_v1c07760): large subunit ribosomal protein L31 [K02909]
  rpmF (SMONO_v1c06060): large subunit ribosomal protein L32 [K02911]
  rpmG (SMONO_v1c05670): large subunit ribosomal protein L33 [K02913]
  rpmH (SMONO_v1c08170): large subunit ribosomal protein L34 [K02914]
  rpmI (SMONO_v1c01980): large subunit ribosomal protein L35 [K02916]
  rpmJ (SMONO_v1c07260): large subunit ribosomal protein L36 [K02919]
  rplD (SMONO_v1c07480): large subunit ribosomal protein L4 [K02926]
  rplE (SMONO_v1c07370): large subunit ribosomal protein L5 [K02931]
  rplF (SMONO_v1c07340): large subunit ribosomal protein L6 [K02933]
  rplL (SMONO_v1c00420): large subunit ribosomal protein L7/L12 [K02935]
  rplI (SMONO_v1c00240): large subunit ribosomal protein L9 [K02939]
  rpsJ (SMONO_v1c07500): small subunit ribosomal protein S10 [K02946]
  rpsK (SMONO_v1c07240): small subunit ribosomal protein S11 [K02948]
  rpsL (SMONO_v1c07630): small subunit ribosomal protein S12 [K02950]
  rpsM (SMONO_v1c07250): small subunit ribosomal protein S13 [K02952]
  rpsN (SMONO_v1c07360): small subunit ribosomal protein S14 [K02954]
  rpsO (SMONO_v1c03330): small subunit ribosomal protein S15 [K02956]
  rpsP (SMONO_v1c02710): small subunit ribosomal protein S16 [K02959]
  rpsQ (SMONO_v1c07400): small subunit ribosomal protein S17 [K02961]
  rpsR (SMONO_v1c00230): small subunit ribosomal protein S18 [K02963]
  rpsS (SMONO_v1c07450): small subunit ribosomal protein S19 [K02965]
  rpsB (SMONO_v1c02170): small subunit ribosomal protein S2 [K02967]
  rpsU (SMONO_v1c03920): small subunit ribosomal protein S21 [K02970]
  rpsC (SMONO_v1c07430): small subunit ribosomal protein S3 [K02982]
  rpsD (SMONO_v1c06860): small subunit ribosomal protein S4 [K02986]
  rpsE (SMONO_v1c07320): small subunit ribosomal protein S5 [K02988]
  rpsF (SMONO_v1c00210): small subunit ribosomal protein S6 [K02990]
  rpsG (SMONO_v1c07620): small subunit ribosomal protein S7 [K02992]
  rpsH (SMONO_v1c07350): small subunit ribosomal protein S8 [K02994]
  rpsI (SMONO_v1c07130): small subunit ribosomal protein S9 [K02996]
